UMP biosynthesis via salvage pathway in Acinetobacter larvae

Class: Pyrimidine metabolism. Proteins placed by automatic annotation (unreviewed entries).

Sub-pathway: UMP from uracil
Step 1 of 1: uracil phosphoribosyltransferase (EC 2.4.2.9). Genes: upp (BFG52_02750, A0A1B2LWS1)
  UMP + diphosphate = 5-phospho-alpha-D-ribose 1-diphosphate + uracil [RHEA:13017]
